Gluconeogenesis in Rubidibacter lacunae KORDI 51-2

Class: Carbohydrate biosynthesis. Proteins placed by automatic annotation (unreviewed entries).

Member: pyruvate, water dikinase (EC 2.7.9.2). Genes: KR51_00025600 (U5DIU2), KR51_00034920 (U5DJZ5)
  pyruvate + ATP + H2O = phosphoenolpyruvate + AMP + phosphate + 2 H(+) [RHEA:11364]
Member: glucose-6-phosphate isomerase (EC 5.3.1.9). Genes: pgi (KR51_00036000, U5DJN3)
  alpha-D-glucose 6-phosphate = beta-D-fructose 6-phosphate [RHEA:11816]
Member: triose-phosphate isomerase (EC 5.3.1.1). Genes: tpiA (KR51_00022490, U5DHS0)
  D-glyceraldehyde 3-phosphate = dihydroxyacetone phosphate [RHEA:18585]
